7-cyano-7-deazaguanine biosynthesis in Glaciimonas soli

Class: Purine metabolism. Proteins placed by automatic annotation (unreviewed entries).

Member: 6-carboxytetrahydropterin synthase (EC 4.1.2.50). Genes: queD (GEV47_03950, A0A843YQS0)
  7,8-dihydroneopterin 3'-triphosphate + H2O = 6-carboxy-5,6,7,8-tetrahydropterin + triphosphate + acetaldehyde + 2 H(+) [RHEA:27966]
Member: 7-carboxy-7-deazaguanine synthase (EC 4.3.99.3). Genes: queE (GEV47_03955, A0A843YJ82)
  6-carboxy-5,6,7,8-tetrahydropterin + H(+) = 7-carboxy-7-carbaguanine + NH4(+) [RHEA:27974]
Member: 7-cyano-7-deazaguanine synthase (EC 6.3.4.20). Genes: queC (GEV47_06140, A0A843YUE8)
  7-carboxy-7-carbaguanine + NH4(+) + 2 ATP = 7-cyano-7-carbaguanine + 2 AMP + 2 diphosphate + 2 H(+) [RHEA:27982]
